One subsystem of AGORA2 Dorea longicatena ERR2230069, a genome-scale metabolic model of Dorea longicatena ERR2230069, version 2.01: 3 reactions and 5 genes.

reaction | equation | compartment | EC | gene rule | PMID
prephenate dehydrogenase | NAD+ + Prephenate -> 3-(4-hydroxyphenyl)pyruvate + CO2 + NADH | cytosol | 1.3.1.12 | ERR2230069.contigs.RAST.CDS.1652 | -
Tyrosine Transaminase | 2-Oxoglutarate + L-tyrosine <-> 3-(4-hydroxyphenyl)pyruvate + L-glutamate | cytosol | 2.6.1.1, 2.6.1.5, 2.6.1.57, 2.6.1.9 | (ERR2230069.contigs.RAST.CDS.2782 or ERR2230069.contigs.RAST.CDS.452 or ERR2230069.contigs.RAST.CDS.823) or ERR2230069.contigs.RAST.CDS.823 or (unknown gene and ERR2230069.contigs.RAST.CDS.824) | -
PrephenateNADP+ oxidoreductase(decarboxylating) | NADP+ + Prephenate -> 3-(4-hydroxyphenyl)pyruvate + CO2 + NADPH | cytosol | 1.3.1.13 | ERR2230069.contigs.RAST.CDS.1652 | -

Genes: ERR2230069.contigs.RAST.CDS.1652, ERR2230069.contigs.RAST.CDS.2782, ERR2230069.contigs.RAST.CDS.452, ERR2230069.contigs.RAST.CDS.823, ERR2230069.contigs.RAST.CDS.824

Subsystem: Tyrosine metabolism